Glutathione metabolism - Kwoniella botswanensis
KEGG pathway kbo00480
Organism: Kwoniella botswanensis (Eukaryotes > Fungi > Basidiomycetes > Tremellomycetes)
Projected from a reference pathway through KEGG orthologs, so not all of it need apply to this organism.
Only part of this genome's gene assignments is listed here.
Class: Metabolism > Metabolism of other amino acids

## Reactions
5-Oxoproline => L-Glutamate. ATP + 5-Oxoproline + 2 H2O <=> ADP + Orthophosphate + L-Glutamate (R00251, EC 3.5.2.9). Catalysed by 5-oxoprolinase (ATP-hydrolysing): L199_000188 (90011175), L199_004141 (90015125), L199_005004 (90015988), L199_007970 (90018954).
NADPH + Glutathione disulfide => NADP+ + Glutathione. 2 Glutathione + NADP+ <=> Glutathione disulfide + NADPH + H+ (R00115, EC 1.8.1.7). Catalysed by glutathione reductase (NADPH): L199_004507 (90015491).
Cys-Gly => Glycine + L-Cysteine. Cys-Gly + H2O <=> L-Cysteine + Glycine (R00899, EC 3.4.13.-). Catalysed by Cys-Gly metallodipeptidase DUG1: L199_005882 (90016866).
R-S-Cysteinylglycine => S-Substituted L-cysteine + Glycine. R-S-Cysteinylglycine + H2O <=> S-Substituted L-cysteine + Glycine (R04951, EC 3.4.13.-). Catalysed by Cys-Gly metallodipeptidase DUG1: L199_005882.
Glutathione <=> Cys-Gly + 5-Oxoproline (R11861, EC 4.3.2.7). Catalysed by glutathione-specific gamma-glutamylcyclotransferase: L199_001045 (90012032).
Glutathione => Glutathione disulfide. 2 Glutathione + ROOH <=> Glutathione disulfide + H2O + ROH (R12578, EC 1.11.1.27). Catalysed by glutaredoxin/glutathione-dependent peroxiredoxin: L199_000840 (90011827).
Tryparedoxin => Tryparedoxin disulfide. 2'-Deoxyribonucleoside diphosphate + Tryparedoxin disulfide + H2O <=> Ribonucleoside diphosphate + Tryparedoxin (R08363, EC 1.17.4.1). Catalysed by ribonucleoside-diphosphate reductase subunit M1: L199_006252 (90017236); ribonucleoside-diphosphate reductase subunit M2: L199_002701 (90013687).
Trypanothione => Trypanothione disulfide. 2'-Deoxyribonucleoside diphosphate + Trypanothione disulfide + H2O <=> Ribonucleoside diphosphate + Trypanothione (R08364, EC 1.17.4.1). Catalysed by ribonucleoside-diphosphate reductase subunit M1: L199_006252; ribonucleoside-diphosphate reductase subunit M2: L199_002701.
NADP+ => NADPH. Isocitrate + NADP+ <=> 2-Oxoglutarate + CO2 + NADPH + H+ (R00267, EC 1.1.1.42). Catalysed by isocitrate dehydrogenase: L199_008143 (90019127).
NADP+ => NADPH. 6-Phospho-D-gluconate + NADP+ <=> D-Ribulose 5-phosphate + CO2 + NADPH + H+ (R01528, EC 1.1.1.44). Catalysed by 6-phosphogluconate dehydrogenase: L199_000169 (90011156), L199_000718 (90011705).
NADP+ => NADPH. beta-D-Glucose 6-phosphate + NADP+ <=> D-Glucono-1,5-lactone 6-phosphate + NADPH + H+ (R02736, EC 1.1.1.363, 1.1.1.49). Catalysed by glucose-6-phosphate 1-dehydrogenase: L199_006548 (90017532).
